Organism: Pseudomonas silesiensis. Proteins placed by automatic annotation (unreviewed entries).

Sub-pathway: (S)-dihydroorotate from bicarbonate
Step 1 of 3: carbamoyl-phosphate synthase (glutamine-hydrolyzing) (EC 6.3.5.5); glutaminase (EC 3.5.1.2). Genes: carA (PMA3_25545, A0A191Z010)
  hydrogencarbonate + L-glutamine + 2 ATP + H2O = carbamoyl phosphate + L-glutamate + 2 ADP + phosphate + 2 H(+) [RHEA:18633]
  L-glutamine + H2O = L-glutamate + NH4(+) [RHEA:15889]
Step 1 of 3: carbamoyl-phosphate synthase (glutamine-hydrolyzing) (EC 6.3.5.5); carbamoyl-phosphate synthase (ammonia) (EC 6.3.4.16). Genes: carB (PMA3_25540, A0A191Z039)
  hydrogencarbonate + L-glutamine + 2 ATP + H2O = carbamoyl phosphate + L-glutamate + 2 ADP + phosphate + 2 H(+) [RHEA:18633]
  hydrogencarbonate + NH4(+) + 2 ATP = carbamoyl phosphate + 2 ADP + phosphate + 2 H(+) [RHEA:18029]
Step 2 of 3: aspartate carbamoyltransferase (EC 2.1.3.2). Genes: pyrB (PMA3_28425, A0A191Z1N1)
  carbamoyl phosphate + L-aspartate = N-carbamoyl-L-aspartate + phosphate + H(+) [RHEA:20013]
Step 3 of 3: dihydroorotase (EC 3.5.2.3). Genes: pyrC (PMA3_23740, A0A191YZ33)
  (S)-dihydroorotate + H2O = N-carbamoyl-L-aspartate + H(+) [RHEA:24296]

Sub-pathway: orotate from (S)-dihydroorotate (quinone route)
Step 1 of 1: dihydroorotate dehydrogenase (quinone) (EC 1.3.5.2). Genes: pyrD (PMA3_20375, A0A191YX83)
  (S)-dihydroorotate + a quinone = orotate + a quinol [RHEA:30187]

Sub-pathway: UMP from orotate
Step 1 of 2: orotate phosphoribosyltransferase (EC 2.4.2.10). Genes: pyrE (PMA3_29500, A0A191Z2B5)
  orotidine 5'-phosphate + diphosphate = orotate + 5-phospho-alpha-D-ribose 1-diphosphate [RHEA:10380]
Step 2 of 2: orotidine-5'-phosphate decarboxylase (EC 4.1.1.23). Genes: pyrF (PMA3_06040, A0A191YPC9)
  orotidine 5'-phosphate + H(+) = UMP + CO2 [RHEA:11596]

Pathway: UMP biosynthesis via de novo pathway (pyrimidine metabolism) in Pseudomonas silesiensis.
